MapMan bin: Photosynthesis > photophosphorylation > photosystem I > assembly and maintenance > assembly factor (YCF4)
Species: Brachypodium distachyon
Database: MapMan bin assignment (PLAZA 5.0)
Identifier: 1.1.4.3.4
Parent bin: Photosynthesis > photophosphorylation > photosystem I > assembly and maintenance

Genes assigned to this bin (2):
- Bradi1g39208
- Bradi2g13083
